Organism: Brachypodium distachyon
Source: MapMan bin assignment (PLAZA 5.0)

Genes assigned to this bin (1):
- LOC100830202 (protein IQ-DOMAIN 14)

MapMan bin: Cytoskeleton organisation > cytoskeleton-plasma membrane-cell wall interface > microtubule - plasma membrane linkage regulator (IQD13)
Identifier: 20.6.2
Parent bin: Cytoskeleton organisation > cytoskeleton-plasma membrane-cell wall interface
